Chorismate biosynthesis in Alteracholeplasma palmae J233

Class: Metabolic intermediate biosynthesis. Proteins placed by automatic annotation (unreviewed entries).

Sub-pathway: chorismate from D-erythrose 4-phosphate and phosphoenolpyruvate
Step 2 of 7: 3-dehydroquinate synthase (EC 4.2.3.4). Genes: aroB (BN85412170, U4KLH3)
  7-phospho-2-dehydro-3-deoxy-D-arabino-heptonate = 3-dehydroquinate + phosphate [RHEA:21968]
Step 3 of 7: 3-dehydroquinate dehydratase (EC 4.2.1.10). Genes: aroQ (BN85407230, U4KPT5)
  3-dehydroquinate = 3-dehydroshikimate + H2O [RHEA:21096]
Step 5 of 7: shikimate kinase (EC 2.7.1.71). Genes: aroK (BN85407220, U4KKL4)
  shikimate + ATP = 3-phosphoshikimate + ADP + H(+) [RHEA:13121]
Step 6 of 7: 3-phosphoshikimate 1-carboxyvinyltransferase (EC 2.5.1.19). Genes: aroA (BN85412160, U4KLN5)
  3-phosphoshikimate + phosphoenolpyruvate = 5-O-(1-carboxyvinyl)-3-phosphoshikimate + phosphate [RHEA:21256]
Step 7 of 7: chorismate synthase (EC 4.2.3.5). Genes: aroC (BN85412080, U4KQL4)
  5-O-(1-carboxyvinyl)-3-phosphoshikimate = chorismate + phosphate [RHEA:21020]
